L-histidine biosynthesis in Didymella exigua CBS 183.55

Class: Amino-acid biosynthesis. Proteins placed by automatic annotation (unreviewed entries).

Sub-pathway: L-histidine from 5-phospho-alpha-D-ribose 1-diphosphate
Step 1 of 9: ATP phosphoribosyltransferase (EC 2.4.2.17). Genes: M421DRAFT_419419 (A0A6A5RPD6)
  1-(5-phospho-beta-D-ribosyl)-ATP + diphosphate = 5-phospho-alpha-D-ribose 1-diphosphate + ATP [RHEA:18473]
Step 3 of 9: phosphoribosyl-AMP cyclohydrolase (EC 3.5.4.19); phosphoribosyl-ATP diphosphatase (EC 3.6.1.31); histidinol dehydrogenase (EC 1.1.1.23). Genes: M421DRAFT_67989 (A0A6A5RD71)
  1-(5-phospho-beta-D-ribosyl)-5'-AMP + H2O = 1-(5-phospho-beta-D-ribosyl)-5-[(5-phospho-beta-D-ribosylamino)methylideneamino]imidazole-4-carboxamide [RHEA:20049]
  1-(5-phospho-beta-D-ribosyl)-ATP + H2O = 1-(5-phospho-beta-D-ribosyl)-5'-AMP + diphosphate + H(+) [RHEA:22828]
  L-histidinol + 2 NAD(+) + H2O = L-histidine + 2 NADH + 3 H(+) [RHEA:20641]
Step 4 of 9: 1-(5-phosphoribosyl)-5-[(5-phosphoribosylamino)methylideneamino]imidazole-4-carboxamide isomerase (EC 5.3.1.16). Genes: M421DRAFT_52853 (A0A6A5S2Y8)
  1-(5-phospho-beta-D-ribosyl)-5-[(5-phospho-beta-D-ribosylamino)methylideneamino]imidazole-4-carboxamide = 5-[(5-phospho-1-deoxy-D-ribulos-1-ylimino)methylamino]-1-(5-phospho-beta-D-ribosyl)imidazole-4-carboxamide [RHEA:15469]
Step 5 of 9: imidazole glycerol-phosphate synthase (EC 4.3.2.10); glutaminase (EC 3.5.1.2). Genes: M421DRAFT_417380 (A0A6A5RZD5)
  5-[(5-phospho-1-deoxy-D-ribulos-1-ylimino)methylamino]-1-(5-phospho-beta-D-ribosyl)imidazole-4-carboxamide + L-glutamine = D-erythro-1-(imidazol-4-yl)glycerol 3-phosphate + 5-amino-1-(5-phospho-beta-D-ribosyl)imidazole-4-carboxamide + L-glutamate + H(+) [RHEA:24793]
  L-glutamine + H2O = L-glutamate + NH4(+) [RHEA:15889]
Step 6 of 9: imidazoleglycerol-phosphate dehydratase (EC 4.2.1.19). Genes: M421DRAFT_416080 (A0A6A5S1R9)
  D-erythro-1-(imidazol-4-yl)glycerol 3-phosphate = 3-(imidazol-4-yl)-2-oxopropyl phosphate + H2O [RHEA:11040]
Step 8 of 9: histidinol-phosphatase (EC 3.1.3.15). Genes: M421DRAFT_67621 (A0A6A5RIZ8)
  L-histidinol phosphate + H2O = L-histidinol + phosphate [RHEA:14465]
